One subsystem of EMBL GEMs Marinobacter antarcticus CGMCC 1 10835, a genome-scale metabolic model of Marinobacter antarcticus CGMCC 1 10835: 85 reactions and 56 genes.
The model file names no subsystems; reactions are grouped by the subsystem or pathway that their identifiers have in BiGG, VMH, KEGG or MetaCyc, so a group may be only a fragment of its pathway.

1. Adenine deaminase, EC 3.5.4.2
   Adenine + H+ + H2O -> Hypoxanthine + Ammonium  (cytosol)
   Genes: WP_072796961.1

2. Hypoxanthine dehydrogenase, EC 1.17.1.4
   H2O + Hypoxanthine + NAD+ -> H+ + NADH + Xanthine  (cytosol)
   Genes: WP_072798019.1 or WP_072798021.1 or WP_084063524.1

3. Xanthine dehydrogenase, EC 1.17.1.4
   H2O + NAD+ + Xanthine -> H+ + NADH + Urate  (cytosol)
   Genes: WP_072798019.1 or WP_072798021.1 or WP_084063524.1

4. Hypoxanthine phosphoribosyltransferase (Hypoxanthine), EC 2.4.2.8
   Hypoxanthine + 5-Phospho-alpha-D-ribose 1-diphosphate -> IMP + Diphosphate  (cytosol)
   Genes: WP_072795846.1

5. 5'-nucleotidase (IMP), EC 3.1.3.5
   H2O + IMP -> Inosine + Phosphate  (cytosol)
   Genes: WP_072797916.1 or WP_072798461.1

6. Purine-nucleoside phosphorylase (Inosine), EC 2.4.2.15
   Inosine + Phosphate <-> Hypoxanthine + Alpha-D-Ribose 1-phosphate  (cytosol)

7. Purine-nucleoside phosphorylase (Deoxyinosine), EC 2.4.2.4
   Deoxyinosine + Phosphate <-> 2-Deoxy-D-ribose 1-phosphate + Hypoxanthine  (cytosol)

8. Deoxyuridine phosphorylase, EC 2.4.2.4
   Deoxyuridine + Phosphate <-> 2-Deoxy-D-ribose 1-phosphate + Uracil  (cytosol)

9. Pyrimidine-nucleoside phosphorylase (uracil), EC 2.4.2.3
   Phosphate + Uridine <-> Alpha-D-Ribose 1-phosphate + Uracil  (cytosol)

10. Purine-nucleoside phosphorylase (Guanosine), EC 2.4.2.15
   Guanosine + Phosphate <-> Guanine + Alpha-D-Ribose 1-phosphate  (cytosol)

11. Guanine phosphoribosyltransferase, EC 2.4.2.8
   Guanine + 5-Phospho-alpha-D-ribose 1-diphosphate -> GMP + Diphosphate  (cytosol)
   Genes: WP_072795846.1

12. Guanylate kinase (GMP:ATP), EC 2.7.4.8
   ATP + GMP <-> ADP + GDP  (cytosol)
   Genes: WP_072794811.1 or WP_072799134.1

13. 5'-nucleotidase (GMP), EC 3.1.3.5
   GMP + H2O -> Guanosine + Phosphate  (cytosol)
   Genes: WP_072797916.1 or WP_072798461.1

14. Uracil phosphoribosyltransferase, EC 2.4.2.9
   5-Phospho-alpha-D-ribose 1-diphosphate + Uracil -> Diphosphate + UMP  (cytosol)
   Genes: WP_072795650.1 or WP_072796796.1

15. 5'-nucleotidase (UMP), EC 3.1.3.5
   H2O + UMP -> Phosphate + Uridine  (cytosol)
   Genes: WP_072797916.1 or WP_072798461.1

16. UMP kinase, EC 2.7.4.4
   ATP + UMP <-> ADP + UDP  (cytosol)
   Genes: WP_072798033.1 or WP_072799455.1

17. Adenylate kinase, EC 2.7.4.3
   AMP + ATP <-> 2 ADP  (cytosol)
   Genes: WP_072799059.1

18. Adentylate kinase (GTP), EC 2.7.4.4
   AMP + GTP <-> ADP + GDP  (cytosol)
   Genes: WP_072799059.1

19. Adenylate cyclase, EC 4.6.1.1
   ATP -> CAMP + Diphosphate  (cytosol)
   Genes: WP_072794862.1 or WP_072798183.1

20. 3',5'-cyclic-nucleotide phosphodiesterase, EC 3.1.4.53
   CAMP + H2O -> AMP + H+  (cytosol)
   Genes: WP_072796412.1 or WP_072799668.1 or WP_084063561.1

21. ADPribose diphosphatase, EC 3.6.1.13
   ADPribose + H2O -> AMP + 2 H+ + Alpha-D-Ribose 5-phosphate  (cytosol)
   Genes: WP_072799670.1 or WP_072799803.1

22. Adenine phosphoribosyltransferase, EC 2.4.2.8
   Adenine + 5-Phospho-alpha-D-ribose 1-diphosphate -> AMP + Diphosphate  (cytosol)
   Genes: WP_072796591.1

23. Ap4A synthetase, EC 2.7.7
   2 ATP + H+ -> P1,P4-Bis(5'-adenosyl) tetraphosphate + Diphosphate  (cytosol)
   Genes: WP_072799012.1

24. Ap4A hydrolase, EC 3.6.1.41
   P1,P4-Bis(5'-adenosyl) tetraphosphate + H2O -> 2 ADP + 2 H+  (cytosol)
   Genes: WP_072795969.1 or WP_072798682.1

25. ATP amine hydrolysis (spontaneous), EC 3.5.4.18
   ATP + H+ + H2O -> ITP + Ammonium  (cytosol)
   Genes: none (spontaneous)

26. Adentylate kinase (ITP)
   AMP + ITP <-> ADP + IDP  (cytosol)
   Genes: WP_072799059.1

27. Nucleoside-triphosphatase (ITP), EC 3.6.1.5
   H2O + ITP -> H+ + IDP + Phosphate  (cytosol)
   Genes: WP_072796619.1

28. Nucleoside triphosphate pyrophosphorylase (itp), EC 3.6.1.8
   H2O + ITP -> H+ + IMP + Diphosphate  (cytosol)
   Genes: WP_072794833.1

29. Cytosine deaminase, EC 3.5.4.1
   Cytosine + H+ + H2O -> Ammonium + Uracil  (cytosol)
   Genes: WP_072797847.1

30. Cytidylate kinase (CMP), EC 2.7.4.25
   ATP + CMP <-> ADP + CDP  (cytosol)
   Genes: WP_072798033.1

31. Nucleoside-diphosphate kinase (ATP:CDP), EC 2.7.4.6
   ATP + CDP <-> ADP + CTP  (cytosol)
   Genes: WP_072798230.1 or WP_072799059.1

32. Nucleoside-triphosphatase (CTP), EC 3.6.1.5
   CTP + H2O -> CDP + H+ + Phosphate  (cytosol)
   Genes: WP_072796619.1

33. Ribonucleoside-diphosphate reductase (CDP), EC 1.17.4.1
   CDP + Reduced thioredoxin -> DCDP + H2O + Oxidized thioredoxin  (cytosol)
   Genes: WP_011784020.1 or WP_072798158.1

34. Cytidylate kinase (dCMP), EC 2.7.4.25
   ATP + DCMP <-> ADP + DCDP  (cytosol)
   Genes: WP_072798033.1

35. Nucleoside-diphosphate kinase (ATP:dCDP), EC 2.7.4.6
   ATP + DCDP <-> ADP + DCTP  (cytosol)
   Genes: WP_072798230.1 or WP_072799059.1

36. DCTP deaminase, EC 3.5.4.13
   DCTP + H+ + H2O -> DUTP + Ammonium  (cytosol)
   Genes: WP_072797936.1

37. DUTP diphosphatase, EC 3.6.1.23
   DUTP + H2O -> DUMP + H+ + Diphosphate  (cytosol)
   Genes: WP_072795898.1

38. 5'-nucleotidase (dUMP), EC 3.1.3.89
   DUMP + H2O -> Deoxyuridine + Phosphate  (cytosol)
   Genes: WP_072795125.1 or WP_072797916.1 or WP_072798461.1

39. Deoxyuridine kinase (ATP:Deoxyuridine), EC 2.7.1.21
   ATP + Deoxyuridine -> ADP + DUMP + H+  (cytosol)

40. Thymidylate synthase, EC 2.1.1.45
   DUMP + 5,10-Methylenetetrahydrofolate -> 7,8-Dihydrofolate + DTMP  (cytosol)
   Genes: WP_072798392.1 or WP_072798800.1

41. DTMP kinase, EC 2.7.4.9
   ATP + DTMP <-> ADP + DTDP  (cytosol)
   Genes: WP_072796909.1

42. Nucleoside-diphosphate kinase (ATP:dTDP), EC 2.7.4.6
   ATP + DTDP <-> ADP + DTTP  (cytosol)
   Genes: WP_072798230.1 or WP_072799059.1

43. Nucleoside triphosphate pyrophosphorylase (dttp), EC 3.6.1.19
   DTTP + H2O -> DTMP + H+ + Diphosphate  (cytosol)
   Genes: WP_072799050.1

44. 5'-nucleotidase (dTMP), EC 3.1.3.89
   DTMP + H2O -> Phosphate + Thymidine  (cytosol)
   Genes: WP_072795125.1 or WP_072797916.1 or WP_072798461.1

45. Thymidine kinase (ATP:thymidine), EC 2.7.1.21
   ATP + Thymidine -> ADP + DTMP + H+  (cytosol)

46. Nucleoside-diphosphate kinase (ATP:dUDP), EC 2.7.4.6
   ATP + DUDP <-> ADP + DUTP  (cytosol)
   Genes: WP_072798230.1 or WP_072799059.1

47. Nucleoside triphosphate pyrophosphorylase (dctp), EC 3.6.1.65
   DCTP + H2O -> DCMP + H+ + Diphosphate  (cytosol)
   Genes: WP_072799050.1

48. 5'-nucleotidase (dCMP), EC 3.1.3.89
   DCMP + H2O -> Deoxycytidine + Phosphate  (cytosol)
   Genes: WP_072795125.1 or WP_072797916.1 or WP_072798461.1

49. Nucleoside triphosphate pyrophosphorylase (ctp), EC 3.6.1.8
   CTP + H2O -> CMP + H+ + Diphosphate  (cytosol)
   Genes: WP_072799050.1

50. Ribonucleoside triphosphate reductase  CTP, EC 1.17.4.2
   CTP + Reduced thioredoxin -> DCTP + H2O + Oxidized thioredoxin  (cytosol)
   Genes: WP_072796358.1

51. Diguanylate cyclase
   2 GTP -> 2 Diphosphate + Cyclic diguanosine monophosphate  (cytosol)
   Genes: WP_072795034.1 or WP_072795396.1 or WP_072795942.1 or WP_072796031.1 or WP_072796427.1 or WP_072796738.1 or WP_072798240.1 or WP_072798282.1 or WP_072798548.1 or WP_072798775.1 or WP_072799075.1 or WP_084063477.1 or WP_084063562.1

52. GTP amine hydrolysis (spontaneous)
   GTP + H+ + H2O -> Ammonium + XTP  (cytosol)
   Genes: none (spontaneous)

53. Nucleoside triphosphate pyrophosphorylase (xtp), EC 3.6.1.66
   H2O + XTP -> H+ + Diphosphate + Xanthosine 5'-phosphate  (cytosol)
   Genes: WP_072794833.1

54. 5'-nucleotidase (XMP), EC 3.1.3.5
   H2O + Xanthosine 5'-phosphate -> Phosphate + Xanthosine  (cytosol)
   Genes: WP_072797916.1 or WP_072798461.1

55. Guanylate cyclase, EC 4.6.1.2
   GTP -> 3',5'-Cyclic GMP + Diphosphate  (cytosol)
   Genes: WP_072798183.1

56. 3',5'-cyclic-nucleotide phosphodiesterase, EC 3.1.4.35
   3',5'-Cyclic GMP + H2O -> GMP + H+  (cytosol)
   Genes: WP_072796412.1 or WP_072799668.1

57. Linear diguanylate phosphodiesterase
   H2O + 5-Phosphoguanylyl(3->5)guanosine -> 2 GMP + H+  (cytosol)

58. Nucleoside-diphosphate kinase (ATP:GDP), EC 2.7.4.6
   ATP + GDP <-> ADP + GTP  (cytosol)
   Genes: WP_072798230.1 or WP_072799059.1

59. Nucleoside-diphosphate kinase (ATP:UDP), EC 2.7.4.6
   ATP + UDP <-> ADP + UTP  (cytosol)
   Genes: WP_072798230.1 or WP_072799059.1

60. Nucleoside triphosphate pyrophosphorylase (utp), EC 3.6.1.8
   H2O + UTP -> H+ + Diphosphate + UMP  (cytosol)
   Genes: WP_072799050.1

61. Ribonucleoside triphosphate reductase  UTP, EC 1.17.4.2
   Reduced thioredoxin + UTP -> DUTP + H2O + Oxidized thioredoxin  (cytosol)
   Genes: WP_072796358.1

62. Nicotinate-nucleotide adenylyltransferase, EC 2.7.7.18
   ATP + H+ + Nicotinate D-ribonucleotide <-> Deamino-NAD+ + Diphosphate  (cytosol)
   Genes: WP_072798822.1 or WP_072799803.1

63. 5'-nucleotidase (CMP), EC 3.1.3.91
   CMP + H2O -> Cytidine + Phosphate  (cytosol)
   Genes: WP_072794967.1 or WP_072797916.1 or WP_072798461.1

64. ATP:cytidine 5'-phosphotransferase, EC 2.7.1.48
   ATP + Cytidine -> ADP + CMP + H+  (cytosol)

65. 5'-nucleotidase (AMP), EC 3.1.3.5
   AMP + H2O -> Adenosine + Phosphate  (cytosol)
   Genes: WP_072794967.1 or WP_072797916.1 or WP_072798461.1

66. Adenosine kinase, EC 2.7.1.74
   Adenosine + ATP -> ADP + AMP + H+  (cytosol)
   Genes: WP_072799059.1

67. Nucleoside-triphosphatase (GTP), EC 3.6.5.6
   GTP + H2O -> GDP + H+ + Phosphate  (cytosol)
   Genes: WP_072796619.1

68. Nucleoside triphosphate pyrophosphorylase (gtp), EC 3.6.1.8
   GTP + H2O -> GMP + H+ + Diphosphate  (cytosol)
   Genes: WP_072798787.1 or WP_072799050.1

69. Nucleoside triphosphate pyrophosphorylase (atp), EC 3.6.1.8
   ATP + H2O -> AMP + H+ + Diphosphate  (cytosol)
   Genes: WP_072799050.1

70. Ribonucleoside-diphosphate reductase (ADP), EC 1.17.4.1
   ADP + Reduced thioredoxin -> DADP + H2O + Oxidized thioredoxin  (cytosol)
   Genes: WP_011784020.1 or WP_072798158.1

71. Deoxyadenylate kinase, EC 2.7.4.3
   ATP + DAMP <-> ADP + DADP  (cytosol)
   Genes: WP_072796219.1 or WP_072799059.1

72. Nucleoside-diphosphate kinase (ATP:dADP), EC 2.7.4.6
   ATP + DADP <-> ADP + DATP  (cytosol)
   Genes: WP_072798230.1 or WP_072799059.1

73. DATP amine hydrolysis (spontaneous)
   DATP + H+ + H2O -> DITP + Ammonium  (cytosol)
   Genes: none (spontaneous)

74. Nucleoside triphosphate pyrophosphorylase (ditp), EC 3.6.1.66
   DITP + H2O -> DIMP + H+ + Diphosphate  (cytosol)
   Genes: WP_072794833.1

75. 5'-nucleotidase (dIMP)
   DIMP + H2O -> Deoxyinosine + Phosphate  (cytosol)
   Genes: WP_072795125.1 or WP_072797916.1

76. Nucleoside triphosphate pyrophosphorylase (datp), EC 3.6.1.19
   DATP + H2O -> DAMP + H+ + Diphosphate  (cytosol)
   Genes: WP_072799050.1

77. 5'-nucleotidase (dAMP), EC 3.1.3.89
   DAMP + H2O -> Deoxyadenosine + Phosphate  (cytosol)
   Genes: WP_072795125.1 or WP_072797916.1 or WP_072798461.1

78. Ribonucleoside-diphosphate reductase (GDP), EC 1.17.4.1
   GDP + Reduced thioredoxin -> DGDP + H2O + Oxidized thioredoxin  (cytosol)
   Genes: WP_011784020.1 or WP_072798158.1

79. Deoxyguanylate kinase (dGMP:ATP), EC 2.7.4.8
   ATP + DGMP <-> ADP + DGDP  (cytosol)
   Genes: WP_072794811.1 or WP_072799134.1

80. Nucleoside-diphosphate kinase (ATP:dGDP), EC 2.7.4.6
   ATP + DGDP <-> ADP + DGTP  (cytosol)
   Genes: WP_072798230.1 or WP_072799059.1

81. Nucleoside triphosphate pyrophosphorylase (dgtp), EC 3.6.1.19
   DGTP + H2O -> DGMP + H+ + Diphosphate  (cytosol)
   Genes: WP_072798787.1 or WP_072799050.1

82. 5'-nucleotidase (dGMP), EC 3.1.3.89
   DGMP + H2O -> Deoxyguanosine + Phosphate  (cytosol)
   Genes: WP_072795125.1 or WP_072797916.1 or WP_072798461.1

83. Ribonucleoside-diphosphate reductase (UDP), EC 1.17.4.1
   Reduced thioredoxin + UDP -> DUDP + H2O + Oxidized thioredoxin  (cytosol)
   Genes: WP_011784020.1 or WP_072798158.1

84. Ribonucleoside triphosphate reductase  ATP, EC 1.17.4.2
   ATP + Reduced thioredoxin -> DATP + H2O + Oxidized thioredoxin  (cytosol)
   Genes: WP_072796358.1

85. Ribonucleoside triphosphate reductase  GTP, EC 1.17.4.2
   GTP + Reduced thioredoxin -> DGTP + H2O + Oxidized thioredoxin  (cytosol)
   Genes: WP_072796358.1

Genes: WP_072796961.1, WP_072799059.1, WP_072794862.1, WP_072798183.1, WP_072799670.1, WP_072799803.1, WP_072796591.1, WP_072795969.1, WP_072798682.1, WP_072799012.1, WP_072797847.1, WP_072798033.1, WP_072796219.1, WP_072797936.1, WP_072794811.1, WP_072799134.1, WP_072795034.1, WP_072795396.1, WP_072795942.1, WP_072796031.1, WP_072796427.1, WP_072796738.1, WP_072798240.1, WP_072798282.1, WP_072798548.1, WP_072798775.1, WP_072799075.1, WP_084063477.1, WP_084063562.1, WP_072796909.1, WP_072795898.1, WP_072795846.1, WP_072798019.1, WP_072798021.1, WP_084063524.1, WP_072798230.1, WP_072798822.1, WP_072795125.1, WP_072797916.1, WP_072798461.1, WP_072794967.1, WP_072796619.1, WP_072798787.1, WP_072799050.1, WP_072794833.1, WP_072796412.1, WP_072799668.1, WP_084063561.1, WP_011784020.1, WP_072798158.1, WP_072796358.1, WP_072798392.1, WP_072798800.1, WP_072799455.1, WP_072795650.1, WP_072796796.1

Subsystem: Nucleotide Salvage Pathway